TRNA-queuosine biosynthesis in Ehrlichia chaffeensis str. Arkansas

Class: tRNA modification. Proteins placed by automatic annotation (unreviewed entries).

Member: tRNA-guanosine(34) preQ1 transglycosylase (EC 2.4.2.29). Genes: tgt (ECH_0445, Q2GH20)
  7-aminomethyl-7-carbaguanine + guanosine(34) in tRNA = 7-aminomethyl-7-carbaguanosine(34) in tRNA + guanine [RHEA:24104]
